Organism: Aquilegia oxysepala
Source: MapMan bin assignment (PLAZA 5.0)

Genes assigned to this bin (1):
- Aqoxy2G00838

MapMan bin: Vesicle trafficking > post-Golgi trafficking > clathrin coated vesicle (CCV) machinery > clathrin triskelion structure > heavy chain
Identifier: 22.3.1.1.1
Parent bin: Vesicle trafficking > post-Golgi trafficking > clathrin coated vesicle (CCV) machinery > clathrin triskelion structure
